EMBL GEMs Nocardia amikacinitolerans NBRC 108937: Transport, Outer Membrane
Organism: Nocardia amikacinitolerans NBRC 108937
10 reactions and 1 gene.
The model file names no subsystems; reactions are grouped by the subsystem or pathway that their identifiers have in BiGG, VMH, KEGG or MetaCyc, so a group may be only a fragment of its pathway.

1. DHCINM transport via diffusion  extracellular to periplasm
   3,4-Dihydroxy-trans-cinnamate [extracellular space] ⇌ 3,4-Dihydroxy-trans-cinnamate [periplasm]

2. Arsenate transporter (extracellular to periplasm)
   Arsenate [extracellular space] ⇌ Arsenate [periplasm]

3. Catechol transport via diffusion  extracellular to periplasm
   Catechol [extracellular space] ⇌ Catechol [periplasm]

4. CHOLS LPAREN ex RPAREN
   Choline sulfate [extracellular space] ⇌ Choline sulfate [periplasm]

5. Ferulate transport via diffusion  extracellular to periplasm
   Ferulate [extracellular space] ⇌ Ferulate [periplasm]

6. 4-hydroxyphenylacetate transport via diffusion (extracellular to periplasm)
   4-Hydroxyphenylacetate [extracellular space] ⇌ 4-Hydroxyphenylacetate [periplasm]
   Genes: WP_067778953.1

7. Xylt1
   M-Xylene [extracellular space] ⇌ M-Xylene [periplasm]

8. Protoheme transport irreversible out via diffusion (periplasm to extracellular)
   Protoheme [periplasm] → Protoheme [extracellular space]

9. P Xylt1
   P-methyltoluene [extracellular space] ⇌ P-methyltoluene [periplasm]

10. T4HCINNM transport via diffusion  extracellular to periplasm
   Trans 4 Hydroxycinnamate [extracellular space] ⇌ Trans 4 Hydroxycinnamate [periplasm]